Prephenate biosynthesis in Marinobacter fuscus

Class: Metabolic intermediate biosynthesis. Proteins placed by automatic annotation (unreviewed entries).

Sub-pathway: prephenate from chorismate
Step 1 of 1: chorismate mutase (EC 5.4.99.5); prephenate dehydratase (EC 4.2.1.51). Genes: C7H09_19555 (A0A2T1K330)
  chorismate = prephenate [RHEA:13897]
  prephenate + H(+) = 3-phenylpyruvate + CO2 + H2O [RHEA:21648]
